Organism: Helicobacter enhydrae. Proteins placed by automatic annotation (unreviewed entries).

Sub-pathway: (R)-pantoate from 3-methyl-2-oxobutanoate
Step 1 of 2: 3-methyl-2-oxobutanoate hydroxymethyltransferase (EC 2.1.2.11). Genes: panB (BBW65_05890, A0A1B1U6G8)
  (6R)-5,10-methylene-5,6,7,8-tetrahydrofolate + 3-methyl-2-oxobutanoate + H2O = 2-dehydropantoate + (6S)-5,6,7,8-tetrahydrofolate [RHEA:11824]

Sub-pathway: beta-alanine from L-aspartate
Step 1 of 1: aspartate 1-decarboxylase (EC 4.1.1.11). Genes: panD (BBW65_00295, A0A1B1U3L4)
  L-aspartate + H(+) = beta-alanine + CO2 [RHEA:19497]

Sub-pathway: (R)-pantothenate from (R)-pantoate and beta-alanine
Step 1 of 1: pantoate--beta-alanine ligase (AMP-forming) (EC 6.3.2.1). Genes: panC (BBW65_03910, A0A1B1U5G2)
  (R)-pantoate + beta-alanine + ATP = (R)-pantothenate + AMP + diphosphate + H(+) [RHEA:10912]

Pathway: (R)-pantothenate biosynthesis (cofactor biosynthesis) in Helicobacter enhydrae.
